Organism: Vespertiliibacter pulmonis. Proteins placed by automatic annotation (unreviewed entries).

Sub-pathway: 5-phospho-alpha-D-ribose 1-diphosphate from D-ribose 5-phosphate (route I)
Step 1 of 1: ribose-phosphate diphosphokinase (EC 2.7.6.1). Genes: prs (EDC46_0350, A0A3N4WJ68)
  D-ribose 5-phosphate + ATP = 5-phospho-alpha-D-ribose 1-diphosphate + AMP + H(+) [RHEA:15609]

Not placed at a step:
Member: phosphopentomutase (EC 5.4.2.7). Genes: deoB (EDC46_0805, A0A3N4VYI7)
  alpha-D-ribose 1-phosphate = D-ribose 5-phosphate [RHEA:18793]
  2-deoxy-alpha-D-ribose 1-phosphate = 2-deoxy-D-ribose 5-phosphate [RHEA:27658]

Pathway: 5-phospho-alpha-D-ribose 1-diphosphate biosynthesis (metabolic intermediate biosynthesis) in Vespertiliibacter pulmonis.
